Organism: Spongiactinospora gelatinilytica. Proteins placed by automatic annotation (unreviewed entries).

Sub-pathway: menaquinol from 1,4-dihydroxy-2-naphthoate
Step 1 of 2: 1,4-dihydroxy-2-naphthoate polyprenyltransferase (EC 2.5.1.74). Genes: menA (C1I98_00665, A0A2W2H873)
  an all-trans-polyprenyl diphosphate + 1,4-dihydroxy-2-naphthoate + H(+) = a 2-demethylmenaquinol + CO2 + diphosphate [RHEA:26478]
Step 2 of 2: demethylmenaquinone methyltransferase (EC 2.1.1.163). Genes: menG (C1I98_02745, A0A2W2I1D2)
  a 2-demethylmenaquinol + S-adenosyl-L-methionine = a menaquinol + S-adenosyl-L-homocysteine + H(+) [RHEA:42640]

Not placed at a step:
Member: 1,4-dihydroxy-2-naphthoyl-CoA synthase (EC 4.1.3.36). Genes: menB (C1I98_38610, A0A2W2E5N2)
  2-succinylbenzoyl-CoA + H(+) = 1,4-dihydroxy-2-naphthoyl-CoA + H2O [RHEA:26562]
Other members. Genes: menC (C1I98_06245, A0A2W2HDJ3)

Pathway: menaquinone biosynthesis (quinol/quinone metabolism) in Spongiactinospora gelatinilytica.
